Organism: Zemynaea arenosa. Proteins placed by automatic annotation (unreviewed entries).

Sub-pathway: dTMP from thymine
Step 1 of 2: thymidine phosphorylase (EC 2.4.2.4); pyrimidine-nucleoside phosphorylase (EC 2.4.2.2). Genes: deoA (E4L96_21440, A0A4Y9RUY9)
  thymidine + phosphate = 2-deoxy-alpha-D-ribose 1-phosphate + thymine [RHEA:16037]

Pathway: dTMP biosynthesis via salvage pathway (pyrimidine metabolism) in Zemynaea arenosa.
